# Cellular respiration > glycolysis > cytosolic glycolysis

Organism: Chenopodium quinoa
Source: MapMan bin assignment (MapMan store resource 546)

Cellular respiration > glycolysis > cytosolic glycolysis > phosphofructokinase activities (10):
- aur62022238-ra
- aur62009218-ra
- aur62012760-ra
- aur62021361-ra
- aur62040217-ra
- aur62035185-ra
- aur62031952-ra
- aur62043319-ra
- aur62021897-ra
- aur62033274-ra

Cellular respiration > glycolysis > cytosolic glycolysis > fructose-bisphosphate aldolase (FBA) (4):
- aur62017160-ra
- aur62041432-ra
- aur62035644-ra
- aur62033562-ra

Cellular respiration > glycolysis > cytosolic glycolysis > triose-phosphate isomerase (4):
- aur62001780-ra
- aur62009568-ra
- aur62012092-ra
- aur62039374-ra

Cellular respiration > glycolysis > cytosolic glycolysis > glyceraldehyde 3-phosphate dehydrogenase activities (6):
aur62005566-ra, aur62012469-ra, aur62024167-ra, aur62025870-ra, aur62029841-ra, aur62031595-ra

Cellular respiration > glycolysis > cytosolic glycolysis > phosphoglycerate kinase (1):
- aur62037642-ra

Cellular respiration > glycolysis > cytosolic glycolysis > phosphoglycerate mutase (2):
aur62000858-ra aur62005117-ra

Cellular respiration > glycolysis > cytosolic glycolysis > enolase (1):
- aur62001709-ra

Cellular respiration > glycolysis > cytosolic glycolysis > pyruvate kinase (2):
aur62017761-ra, aur62032889-ra

Identifier: 2.1.1
Parent bin: Cellular respiration > glycolysis
Child terms with annotated genes: Cellular respiration > glycolysis > cytosolic glycolysis > phosphofructokinase activities (10); Cellular respiration > glycolysis > cytosolic glycolysis > fructose-bisphosphate aldolase (FBA) (4); Cellular respiration > glycolysis > cytosolic glycolysis > triose-phosphate isomerase (4); Cellular respiration > glycolysis > cytosolic glycolysis > glyceraldehyde 3-phosphate dehydrogenase activities (6); Cellular respiration > glycolysis > cytosolic glycolysis > phosphoglycerate kinase (1); Cellular respiration > glycolysis > cytosolic glycolysis > phosphoglycerate mutase (2); Cellular respiration > glycolysis > cytosolic glycolysis > enolase (1); Cellular respiration > glycolysis > cytosolic glycolysis > pyruvate kinase (2)
